Organism: Trochodendron aralioides
Source: MapMan bin assignment (PLAZA 5.0)

Genes assigned to this bin (1):
- TAR375G1104

MapMan bin: Vesicle trafficking > Golgi-ER retrograde trafficking > vesicle tethering > COG tethering complex > component COG6
Identifier: 22.2.3.1.6
Parent bin: Vesicle trafficking > Golgi-ER retrograde trafficking > vesicle tethering > COG tethering complex
